Organism: Vicia faba var. faba

Inferred computationally, by protein orthology, from the curated rice pathway; names of forms and residue numbers follow that pathway's proteins.

Steps in order:

Step 1: geranylgeranyl diphosphate+NADPH->dihydrogeranylgeranyl-PP+NADP+
geranylgeranyl diphosphate + NADPH -> dihydrogeranylgeranyl-PP + NADP+
Compartment: plastid stroma
Catalysed by: Vfaba.Hedin2.R1.4g163680, oxidoreductase activity, acting on the CH-CH group of donors, NAD or NADP as acceptor (EC 1.3.1)
Where:
  geranylgeranyl diphosphate = 2-trans,6-trans,10-trans-geranylgeranyl diphosphate
Next: step 2

Step 2: dihydrogeranylgeranyl-PP+NADPH->tetrahydrogeranylgeranyl-PP+NADP+
NADPH + dihydrogeranylgeranyl-PP -> tetrahydrogeranylgeranyl-PP + NADP+
Compartment: plastid stroma
Catalysed by: Vfaba.Hedin2.R1.4g163680, oxidoreductase activity, acting on the CH-CH group of donors, NAD or NADP as acceptor (EC 1.3.1)
Next: step 3

Step 3: tetrahydrogeranylgeranyl-PP+NADPH->phytyl-PP+NADP+
tetrahydrogeranylgeranyl-PP + NADPH -> phytyl-PP + NADP+
Compartment: plastid stroma
Catalysed by: Vfaba.Hedin2.R1.4g163680, oxidoreductase activity, acting on the CH-CH group of donors, NAD or NADP as acceptor (EC 1.3.1)
Where:
  phytyl-PP = (E)-3,7,11,15-tetramethylhexadec-2-en-1-yl diphosphate

Members (1): Vfaba.Hedin2.R1.4g163680

Pathway: Phytyl-PP biosynthesis
Plant Reactome R-VFA-1119602; GO: phytyl diphosphate biosynthetic process (GO:0033521)

Parent pathway: Secondary metabolism